MapMan bin: RNA biosynthesis > RNA polymerase III-dependent transcription > TFIIIc transcription factor complex > component TFC1/Tau95
Species: Zostera marina
Database: MapMan bin assignment (PLAZA 5.0)
Identifier: 15.4.4.1
Parent bin: RNA biosynthesis > RNA polymerase III-dependent transcription > TFIIIc transcription factor complex

Genes assigned to this bin (2):
- Zosma01g38730
- Zosma01g38740
